Parkinson disease - Oryx dammah (scimitar-horned oryx)
KEGG pathway oda05012
Organism: Oryx dammah (scimitar-horned oryx) (Eukaryotes > Animals > Mammals > Artiodactyla)
The steps and any description are KEGG's general ones. This genome's genes are matched to them by orthology.
Class: Human Diseases > Neurodegenerative disease

[Interactions and regulation (reference wiring, genes placed by orthology)]
UBA1/UBA7 binds UBA52 group (UBA52, RPS27A, 120856982 [RP-S27Ae], 120861088 [RP-S27Ae], 120871609 [RP-S27Ae], 120873886 [RP-S27Ae], 120877864 [RP-S27Ae]).
PRKN has lost its interaction with UBE2L6/120862559 [UBE2L3], the complex of PSMA6 group (PSMA6, PSMA2, PSMA4, PSMA7, PSMA8, PSMA5, PSMA1, PSMA3, PSMB6, PSMB7, PSMB3, PSMB2, PSMB5, PSMB1, PSMB4, 120853499 [PSMA2], 120856867 [PSMA4]) + PSMC2 group (PSMC2, PSMC1, PSMC6, PSMC3, PSMC5, PSMD2, PSMD1, PSMD3, PSMD9, PSMD12, PSMD11, PSMD6, PSMD7, PSMD13, PSMD4, PSMD14, PSMD8, ADRM1), SNCA, GPR37, SEPTIN5 and SNCAIP.
UBE2L6/120862559 [UBE2L3] binds UBA52 group.
UBA52 group binds UBA52 group.
SNCA inhibits the complex of PSMA6 group + PSMC2 group.
SNCA inhibits HSPA5.
HSPA5 inhibits 120867976 [ATF6A], ERN1 and EIF2AK3.
120867976 [ATF6A] induces expression of DDIT3.
EIF2AK3 activates EIF2S1.
EIF2S1 activates ATF4.
ATF4 induces expression of DDIT3.
ERN1 activates XBP1.
Adenosine activates ADORA2A.
ADORA2A activates GNAL group (GNAL, 120862548 [GNAL], 120869377 [GNAS], 120869379 [GNAS]).
GNAL group activates ADCY5.
ADCY5 activates 3',5'-Cyclic AMP.
3',5'-Cyclic AMP activates PRKACB/PRKACA.
Calcium cation activates CALM2 group (CALM2, CALM1, CALM3, CALML6, 120852515 [CALM], 120853084 [CALM], 120858425 [CALM], 120860890 [CALM], 120869481 [CALM], 120879484 [CALM]).
CALM2 group activates CAMK2D group (CAMK2D, CAMK2A, CAMK2G, CAMK2B).
CAMK2D group activates MAPT by phosphorylation.
PRKN activates PLCG1.
PLCG1 activates D-myo-Inositol 1,4,5-trisphosphate and Diacylglycerol.
D-myo-Inositol 1,4,5-trisphosphate activates ITPR1/ITPR2/ITPR3.
ITPR1/ITPR2/ITPR3 activates Calcium cation.
PRKN has lost its interaction with MAOB/MAOA.
SNCA has lost its interaction with TH.
Dopamine has lost its interaction with DRD2 and 120853592 [DRD1]/120860970 [DRD1].
DRD2 has lost its interaction with GNAI3/GNAI2/GNAI1.
GNAI3/GNAI2/GNAI1 has lost its interaction with ADCY5.
120853592 [DRD1]/120860970 [DRD1] has lost its interaction with GNAL group.
GNAL group has lost its interaction with ADCY5.
ADCY5 has lost its interaction with 3',5'-Cyclic AMP.
3',5'-Cyclic AMP has lost its interaction with PRKACB/PRKACA.
SNCA inhibits SLC18A1/SLC18A2.
Rotenone inhibits ND1 group (ND1, ND2, ND3, ND4, ND4L, ND5, ND6, NDUFV1, NDUFV2, NDUFV3, NDUFA1, NDUFA2, NDUFA5, NDUFA6, NDUFA7, NDUFA8, NDUFA9, NDUFA10, NDUFAB1, NDUFA11, NDUFA12, NDUFA13, NDUFB1, NDUFB2, NDUFB3, NDUFB4, NDUFB5, NDUFB6, NDUFB7, NDUFB8, NDUFB9, NDUFB10, NDUFB11, NDUFS1, NDUFS2, NDUFS3, NDUFS4, NDUFS5, NDUFS7, NDUFS8, NDUFC1, NDUFC2, 120869008 [NDUFA1], 120875577 [NDUFB1], 120876044 [NDUFB11]).
Manganese inhibits SDHA group (SDHA, SDHB, SDHC, SDHD, 120854588 [SDHD], 120870161 [SDHD]).
1-Methyl-4-phenylpyridinium inhibits ND1 group.
PINK1 inhibits ND1 group.
SNCA inhibits ND1 group.
Calcium cation activates VDAC1 group (VDAC1, SLC25A4, SLC25A31, SLC25A5, SLC25A6, PPIF, VDAC2, VDAC3, 120862122 [SLC25A4S], 120853636 [VDAC3]).
VDAC1 group activates 120853102 [CYC] group (120853102 [CYC], 120868878 [CYC], 120869738 [CYC], 120879858 [CYC], 120881956 [CYC]).
120853102 [CYC] group activates CASP9.
CASP9 activates CASP3.
TRAP1 inhibits 120853102 [CYC] group.
PINK1 has lost its interaction with HTRA2.
HTRA2 inhibits 120853102 [CYC] group.
APAF1 activates CASP9.
Maneb inhibits CYTB group (CYTB, 120872874 [UQCRFS1], 120878741 [CYC1], 120868239 [QCR1], 120869321 [QCR6], 120876728 [QCR7], 120878420 [QCR7], 120863672 [QCR8], 120871228 [QCR9]).
PINK1 has lost its interaction with PRKN.
PRKN has lost its interaction with MFN1/MFN2.
PARK7 has lost its interaction with BCL2L1/120851845 [BCL2L1]/120878500 [BCL2L1].
BCL2L1/120851845 [BCL2L1]/120878500 [BCL2L1] has lost its interaction with BAX.
BAX activates 120853102 [CYC] group.
PRKN has lost its interaction with BAX.
SNCA inhibits KIF5C group (KIF5C, KIF5A, KIF5B, KLC4, KLC3, KLC2, KLC1).
TUBA8 group (TUBA8, TUBAL3, 120851630 [TUBA], 120854340 [TUBA], 120854341 [TUBA], 120858186 [TUBA], 120858187 [TUBA], 120858188 [TUBA], 120859882 [TUBA], 120861269 [TUBA], 120861271 [TUBA], 120871336 [TUBA], 120871340 [TUBA]) binds TUBB4A group (TUBB4A, TUBB1, TUBB, TUBB6, 120852227 [TUBB], 120869964 [TUBB], 120869965 [TUBB], 120873331 [TUBB]).
Reactive oxygen species inhibits KEAP1 and TXN2/TXN/120861202 [TXN].
TXN2/TXN/120861202 [TXN] inhibits the complex of DAXX + MAP3K5.
The complex of DAXX + MAP3K5 activates MAPK10/MAPK9/MAPK8.
KEAP1 inhibits NFE2L2.
NFE2L2 induces expression of TXN2/TXN/120861202 [TXN].
DAXX has lost its interaction with PARK7 and TP53.
PARK7 has lost its interaction with the complex of DAXX + MAP3K5, NFE2L2 and TP53.
TP53 induces expression of DUSP1.

[Genes]
SDHA (120879266): succinate dehydrogenase [ubiquinone] flavoprotein subunit, mitochondrial [K00234; EC 1.3.5.1]
SDHB (120854960): succinate dehydrogenase [ubiquinone] iron-sulfur subunit, mitochondrial isoform X1 [K00235; EC 1.3.5.1]
SDHC (120855538): succinate dehydrogenase cytochrome b560 subunit, mitochondrial [K00236]
120854588: succinate dehydrogenase [ubiquinone] cytochrome b small subunit, mitochondrial-like [K00237]
120870161: succinate dehydrogenase [ubiquinone] cytochrome b small subunit, mitochondrial [K00237]
SDHD (120876244): succinate dehydrogenase [ubiquinone] cytochrome b small subunit, mitochondrial isoform X1 [K00237]
MAOB (120882240): monoamine oxidase [K00274; EC 1.4.3.4]
MAOA (120882241): monoamine oxidase [K00274; EC 1.4.3.4]
120872874: cytochrome b-c1 complex subunit Rieske, mitochondrial [K00411; EC 7.1.1.8]
CYTB (11452037): ubiquinol-cytochrome c reductase cytochrome b subunit [K00412]
120878741: ubiquinol-cytochrome c reductase cytochrome c1 subunit [K00413]
120868239: ubiquinol-cytochrome c reductase core subunit 1 [K00414]
120869321: cytochrome b-c1 complex subunit 6, mitochondrial-like [K00416]
120876728: cytochrome b-c1 complex subunit 7-like [K00417]
120878420: cytochrome b-c1 complex subunit 7-like [K00417]
120863672: ubiquinol-cytochrome c reductase subunit 8 [K00418]
120871228: ubiquinol-cytochrome c reductase subunit 9 [K00419]
TH (120874169): tyrosine 3-monooxygenase [K00501; EC 1.14.16.2]
PLCG1 (120869330): 1-phosphatidylinositol 4,5-bisphosphate phosphodiesterase gamma-1 isoform X1 [K01116; EC 3.1.4.11]
APAF1 (120858692): apoptotic protease-activating factor [K02084]
ATP8 (11452042): F-type H+-transporting ATPase subunit 8 [K02125]
ATP6 (11452043): F-type H+-transporting ATPase subunit a [K02126]
ATP5PB (120856687): F-type H+-transporting ATPase subunit b [K02127]
120880112: F-type H+-transporting ATPase subunit b [K02127]
ATP5MC3 (120854294): F-type H+-transporting ATPase subunit c [K02128]
ATP5MC2 (120858350): F-type H+-transporting ATPase subunit c [K02128]
ATP5MC1 (120867296): F-type H+-transporting ATPase subunit c [K02128]
ATP5PF (120853628): F-type H+-transporting ATPase subunit 6 [K02131]
ATP5F1A (120881023): F-type H+-transporting ATPase subunit alpha [K02132]
ATP5F1B (120857457): F-type H+-transporting ATPase subunit beta [K02133; EC 7.1.2.2]
ATP5F1D (120863708): F-type H+-transporting ATPase subunit delta [K02134]
ATP5F1E (120869384): ATP synthase subunit epsilon, mitochondrial [K02135]
ATP5F1C (120869133): F-type H+-transporting ATPase subunit gamma [K02136]
ATP5PO (120854539): F-type H+-transporting ATPase subunit O [K02137]
BAX (120872170): apoptosis regulator BAX isoform X1 [K02159]
CALM2 (120851742): calmodulin-2 [K02183]
120852515: calmodulin-like protein 4 isoform X1 [K02183]
120853084: calmodulin-1 [K02183]
CALM1 (120853545): calmodulin-1 isoform X1 [K02183]
120858425: calmodulin-1-like [K02183]
120860890: calmodulin-like protein 4 isoform X1 [K02183]
120869481: calmodulin-like [K02183]
CALM3 (120872248): calmodulin-3 [K02183]
120879484: calmodulin-1-like [K02183]
CALML6 (120879826): LOW QUALITY PROTEIN: calmodulin-like protein 6 [K02183]
CASP3 (120865721): caspase-3 [K02187; EC 3.4.22.56]
COX1 (11452040): cytochrome c oxidase subunit 1 [K02256; EC 7.1.1.9]
COX2 (11452041): cytochrome c oxidase subunit 2 [K02261]
COX3 (11452044): cytochrome c oxidase subunit 3 [K02262]
120873178: cytochrome c oxidase subunit 4 isoform 1, mitochondrial [K02263]
120875477: cytochrome c oxidase subunit 5a [K02264]
120883559: cytochrome c oxidase subunit 5B, mitochondrial [K02265]
120872601: cytochrome c oxidase subunit 6B1 [K02267]
120864707: cytochrome c oxidase subunit 6C-like [K02268]
120860416: cytochrome c oxidase subunit 7A2, mitochondrial [K02270]
120865713: cytochrome c oxidase subunit 7C, mitochondrial-like [K02272]
120866101: cytochrome c oxidase subunit 7C, mitochondrial-like [K02272]
120866505: cytochrome c oxidase subunit 7C, mitochondrial-like [K02272]
120871613: cytochrome c oxidase subunit 7C, mitochondrial-like [K02272]
DAXX (120869836): death-associated protein 6 [K02308]
PSMA1 (120876427): proteasome subunit alpha type-1 [K02725; EC 3.4.25.1]
120853499: 20S proteasome subunit alpha 2 [K02726; EC 3.4.25.1]
PSMA2 (120877751): 20S proteasome subunit alpha 2 [K02726; EC 3.4.25.1]
PSMA3 (120852888): 20S proteasome subunit alpha 7 [K02727; EC 3.4.25.1]
120856867: 20S proteasome subunit alpha 3 [K02728; EC 3.4.25.1]
PSMA4 (120875499): 20S proteasome subunit alpha 3 [K02728; EC 3.4.25.1]
PSMA5 (120856738): 20S proteasome subunit alpha 5 [K02729; EC 3.4.25.1]
PSMA6 (120875084): 20S proteasome subunit alpha 1 [K02730; EC 3.4.25.1]
PSMA7 (120869397): proteasome subunit alpha type-7 [K02731; EC 3.4.25.1]
PSMA8 (120881157): proteasome subunit alpha-type 8 isoform X1 [K02731; EC 3.4.25.1]
PSMB1 (120862921): 20S proteasome subunit beta 6 [K02732; EC 3.4.25.1]
PSMB2 (120856429): 20S proteasome subunit beta 4 [K02734; EC 3.4.25.1]
PSMB3 (120867241): 20S proteasome subunit beta 3 [K02735; EC 3.4.25.1]
PSMB4 (120855874): 20S proteasome subunit beta 7 [K02736; EC 3.4.25.1]
PSMB5 (120853425): 20S proteasome subunit beta 5 [K02737; EC 3.4.25.1]
PSMB6 (120866107): 20S proteasome subunit beta 1 [K02738; EC 3.4.25.1]
PSMB7 (120851981): 20S proteasome subunit beta 2 [K02739; EC 3.4.25.1]
UBA52 (120864291): ubiquitin-large subunit ribosomal protein L40e [K02927]
RPS27A (120851825): ubiquitin-40S ribosomal protein S27a [K02977]
120856982: ubiquitin-40S ribosomal protein S27a-like [K02977]
120861088: ubiquitin-40S ribosomal protein S27a-like [K02977]
120871609: ubiquitin-40S ribosomal protein S27a-like [K02977]
120873886: ubiquitin-40S ribosomal protein S27a-like [K02977]
120877864: ubiquitin-like [K02977]
PSMD2 (120872021): 26S proteasome regulatory subunit N1 [K03028]
PSMD4 (120855886): 26S proteasome regulatory subunit N10 [K03029]
PSMD14 (120854848): 26S proteasome regulatory subunit N11 [K03030]
PSMD8 (120872488): 26S proteasome regulatory subunit N12 [K03031]
PSMD1 (120854265): 26S proteasome regulatory subunit N2 [K03032]
PSMD3 (120867207): 26S proteasome regulatory subunit N3 [K03033]
PSMD12 (120866915): 26S proteasome regulatory subunit N5 [K03035]
PSMD11 (120866347): 26S proteasome regulatory subunit N6 [K03036]
PSMD6 (120868008): 26S proteasome regulatory subunit N7 [K03037]
PSMD7 (120872682): 26S proteasome regulatory subunit N8 [K03038]
PSMD13 (120874223): 26S proteasome regulatory subunit N9 [K03039]
PSMC2 (120878156): 26S proteasome regulatory subunit T1 [K03061]
PSMC1 (120853543): 26S proteasome regulatory subunit T2 [K03062]
PSMC6 (120852561): 26S proteasome regulatory subunit T4 [K03064]
PSMC3 (120876959): 26S proteasome regulatory subunit T5 [K03065]
PSMC5 (120866943): 26S proteasome regulatory subunit T6 [K03066]
UBA1 (120882054): ubiquitin-like modifier-activating enzyme 1 [K03178; EC 6.2.1.45]
EIF2S1 (120852801): eukaryotic translation initiation factor 2 subunit 1 [K03237]
TXN2 (120858575): thioredoxin [K03671]
120861202: thioredoxin [K03671]
TXN (120864606): thioredoxin [K03671]
ND1 (11452038): NADH-ubiquinone oxidoreductase chain 1 [K03878; EC 7.1.1.2]
ND2 (11452039): NADH-ubiquinone oxidoreductase chain 2 [K03879; EC 7.1.1.2]
ND3 (11452045): NADH-ubiquinone oxidoreductase chain 3 [K03880; EC 7.1.1.2]
ND4 (11452047): NADH-ubiquinone oxidoreductase chain 4 [K03881; EC 7.1.1.2]
ND4L (11452046): NADH-ubiquinone oxidoreductase chain 4L [K03882; EC 7.1.1.2]
ND5 (11452048): NADH-ubiquinone oxidoreductase chain 5 [K03883; EC 7.1.1.2]
ND6 (11452036): NADH-ubiquinone oxidoreductase chain 6 [K03884; EC 7.1.1.2]
NDUFS1 (120854582): NADH dehydrogenase (ubiquinone) Fe-S protein 1 [K03934; EC 7.1.1.2]
NDUFS2 (120855544): NADH dehydrogenase (ubiquinone) Fe-S protein 2 [K03935; EC 7.1.1.2]
NDUFS3 (120876964): NADH dehydrogenase (ubiquinone) Fe-S protein 3 [K03936; EC 7.1.1.2]
NDUFS4 (120879301): NADH dehydrogenase (ubiquinone) Fe-S protein 4 [K03937]
NDUFS5 (120856417): NADH dehydrogenase (ubiquinone) Fe-S protein 5 [K03938]
NDUFS7 (120863701): NADH dehydrogenase (ubiquinone) Fe-S protein 7 [K03940; EC 7.1.1.2]
NDUFS8 (120874792): NADH dehydrogenase (ubiquinone) Fe-S protein 8 [K03941; EC 7.1.1.2]
NDUFV1 (120874786): NADH dehydrogenase (ubiquinone) flavoprotein 1 [K03942; EC 7.1.1.2]
NDUFV2 (120881071): NADH dehydrogenase (ubiquinone) flavoprotein 2 [K03943; EC 7.1.1.2]
NDUFV3 (120883165): NADH dehydrogenase (ubiquinone) flavoprotein 3 [K03944]
120869008: NADH dehydrogenase (ubiquinone) 1 alpha subcomplex subunit 1 [K03945]
NDUFA1 (120881459): NADH dehydrogenase (ubiquinone) 1 alpha subcomplex subunit 1 [K03945]
NDUFA2 (120863570): NADH dehydrogenase (ubiquinone) 1 alpha subcomplex subunit 2 [K03946]
NDUFA5 (120877299): NADH dehydrogenase (ubiquinone) 1 alpha subcomplex subunit 5 [K03949]
NDUFA6 (120857577): NADH dehydrogenase (ubiquinone) 1 alpha subcomplex subunit 6 [K03950]
NDUFA7 (120863375): NADH dehydrogenase (ubiquinone) 1 alpha subcomplex subunit 7 [K03951]
NDUFA8 (120851943): NADH dehydrogenase (ubiquinone) 1 alpha subcomplex subunit 8 [K03952]
NDUFA9 (120857889): NADH dehydrogenase (ubiquinone) 1 alpha subcomplex subunit 9 [K03953]
NDUFA10 (120856644): NADH dehydrogenase (ubiquinone) 1 alpha subcomplex subunit 10 [K03954]
NDUFAB1 (120876132): NADH dehydrogenase (ubiquinone) 1 alpha/beta subcomplex 1, acyl-carrier protein [K03955]
NDUFA11 (120864867): NADH dehydrogenase (ubiquinone) 1 alpha subcomplex subunit 11 [K03956]
NDUFB1 (120874989): NADH dehydrogenase (ubiquinone) 1 beta subcomplex subunit 1 [K03957]
120875577: NADH dehydrogenase (ubiquinone) 1 beta subcomplex subunit 1 [K03957]
NDUFB2 (120877658): NADH dehydrogenase (ubiquinone) 1 beta subcomplex subunit 2 [K03958]
NDUFB3 (120854631): NADH dehydrogenase (ubiquinone) 1 beta subcomplex subunit 3 [K03959]
NDUFB4 (120871175): NADH dehydrogenase (ubiquinone) 1 beta subcomplex subunit 4 [K03960]
NDUFB5 (120871494): NADH dehydrogenase (ubiquinone) 1 beta subcomplex subunit 5 [K03961]
NDUFB6 (120861502): NADH dehydrogenase (ubiquinone) 1 beta subcomplex subunit 6 [K03962]
NDUFB7 (120864108): NADH dehydrogenase (ubiquinone) 1 beta subcomplex subunit 7 [K03963]
NDUFB8 (120873671): NADH dehydrogenase (ubiquinone) 1 beta subcomplex subunit 8 [K03964]
NDUFB9 (120878926): NADH dehydrogenase (ubiquinone) 1 beta subcomplex subunit 9 [K03965]
NDUFB10 (120873174): NADH dehydrogenase (ubiquinone) 1 beta subcomplex subunit 10 [K03966]
NDUFC1 (120870928): NADH dehydrogenase (ubiquinone) 1 subunit C1 [K03967]
NDUFC2 (120874275): NADH dehydrogenase (ubiquinone) 1 subunit C2 [K03968]
120853592: D(1A) dopamine receptor-like [K04144]
120860970: D(1A) dopamine receptor [K04144]
DRD2 (120876264): D(2) dopamine receptor isoform X1 [K04145]
GPR37 (120877307): prosaposin receptor [K04243]
ADORA2A (120871308): adenosine receptor A2a [K04266]
PRKACB (120856949): cAMP-dependent protein kinase catalytic subunit beta isoform X1 [K04345; EC 2.7.11.11]
PRKACA (120864090): cAMP-dependent protein kinase catalytic subunit alpha [K04345; EC 2.7.11.11]
ATF4 (120857618): cyclic AMP-dependent transcription factor ATF-4 [K04374]
MAPT (120866971): microtubule-associated protein tau isoform X1 [K04380]
CASP9 (120880582): caspase 9 [K04399; EC 3.4.22.62]
MAP3K5 (120863070): mitogen-activated protein kinase kinase kinase 5 [K04426; EC 2.7.11.25]
MAPK10 (120861535): mitogen-activated protein kinase 10 isoform X1 [K04440; EC 2.7.11.24]
MAPK9 (120864358): mitogen-activated protein kinase 9 isoform X1 [K04440; EC 2.7.11.24]
MAPK8 (120865345): mitogen-activated protein kinase 8 isoform X1 [K04440; EC 2.7.11.24]
TP53 (120866037): cellular tumor antigen p53 isoform X1 [K04451]
DDIT3 (120857494): DNA damage-inducible transcript 3 [K04452]
CAMK2D (120861703): calcium/calmodulin-dependent protein kinase type II subunit delta isoform X1 [K04515; EC 2.7.11.17]
CAMK2A (120863412): calcium/calmodulin-dependent protein kinase type II subunit alpha isoform X1 [K04515; EC 2.7.11.17]
CAMK2G (120865286): calcium/calmodulin-dependent protein kinase type II subunit gamma isoform X1 [K04515; EC 2.7.11.17]
CAMK2B (120877497): calcium/calmodulin-dependent protein kinase type II subunit beta isoform X1 [K04515; EC 2.7.11.17]
SNCA (120861940): alpha-synuclein [K04528]
120862559: ubiquitin-conjugating enzyme E2 L3 [K04552; EC 2.3.2.23]
UBE2L6 (120876005): ubiquitin/ISG15-conjugating enzyme E2 L6 [K04553; EC 2.3.2.23]
UBE2J2 (120880635): ubiquitin-conjugating enzyme E2 J2 [K04554; EC 2.3.2.23]
UBE2G2 (120881374): ubiquitin-conjugating enzyme E2 G2 [K04555; EC 2.3.2.23]
PRKN (120862828): E3 ubiquitin-protein ligase parkin [K04556; EC 2.3.2.31]
SEPTIN5 (120871365): septin-5 isoform X1 [K04557]
SNCAIP (120864684): synphilin-1 [K04558]
SOD1 (120854180): superoxide dismutase, Cu-Zn family [K04565; EC 1.15.1.1]
120855806: superoxide dismutase, Cu-Zn family [K04565; EC 1.15.1.1]
120851845: bcl-2-like protein 1 [K04570]
BCL2L1 (120868762): bcl-2-like protein 1 [K04570]
120878500: LOW QUALITY PROTEIN: bcl-2-like protein 1 [K04570]
GNAI3 (120856729): guanine nucleotide-binding protein G(i) subunit alpha-3 [K04630]
GNAI2 (120868293): guanine nucleotide-binding protein G(i) subunit alpha-2 [K04630]
GNAI1 (120878127): guanine nucleotide-binding protein G(i) subunit alpha-1 [K04630]
120869377: guanine nucleotide-binding protein G(s) subunit alpha isoforms XLas isoform X1 [K04632]
120869379: neuroendocrine secretory protein 55 [K04632]
120862548: guanine nucleotide-binding protein G(s) subunit alpha-like [K04633]
GNAL (120880820): guanine nucleotide-binding protein G(olf) subunit alpha [K04633]
ITPR1 (120867669): inositol 1,4,5-trisphosphate receptor type 1 isoform X1 [K04958]
ITPR2 (120858499): inositol 1,4,5-trisphosphate receptor type 2 [K04959]
ITPR3 (120869823): inositol 1,4,5-trisphosphate receptor type 3 isoform X1 [K04960]
RYR3 (120853265): ryanodine receptor 3 [K04963]
SLC6A3 (120879278): sodium-dependent dopamine transporter [K05036]
UCHL1 (120862070): ubiquitin carboxyl-terminal hydrolase L1 [K05611; EC 3.4.19.12]
NFE2L2 (120853949): nuclear factor erythroid 2-related factor 2 [K05638]
PARK7 (120880166): Parkinson disease protein 7 [K05687; EC 3.5.1.124]
PINK1 (120855001): serine/threonine-protein kinase PINK1, mitochondrial [K05688; EC 2.7.11.1]
VDAC1 (120863663): voltage-dependent anion-selective channel protein 1 [K05862]
120862122: ADP/ATP translocase 2-like [K05863]
SLC25A4 (120865728): ADP/ATP translocase 1 [K05863]
SLC25A31 (120870953): ADP/ATP translocase 4 [K05863]
SLC25A5 (120881444): ADP/ATP translocase 2 [K05863]
SLC25A6 (120882423): ADP/ATP translocase 3 [K05863]
MFN2 (120880233): mitofusin-2 [K06030; EC 3.6.5.-]
ADRM1 (120868801): 26S proteasome regulatory subunit N13 [K06691]
PSMD9 (120871081): 26S proteasome regulatory subunit N4 [K06693]
120851630: tubulin alpha-1A chain-like [K07374]
120854340: tubulin alpha-1A chain-like [K07374]
120854341: tubulin alpha-4A chain [K07374]
TUBA8 (120857825): tubulin alpha-8 chain [K07374]
120858186: tubulin alpha-1B chain [K07374]
120858187: tubulin alpha-1A chain isoform X1 [K07374]
120858188: tubulin alpha-1C chain-like isoform X1 [K07374]
120859882: tubulin alpha-1C chain-like [K07374]
120861269: tubulin alpha-1A chain isoform X1 [K07374]
120861271: tubulin alpha-1C chain isoform X1 [K07374]
TUBAL3 (120869479): tubulin alpha chain-like 3 [K07374]
120871336: tubulin alpha-3 chain [K07374]
120871340: tubulin alpha-3 chain-like [K07374]
120852227: tubulin beta chain [K07375]
TUBB4A (120864876): tubulin beta-4A chain [K07375]
TUBB1 (120869383): tubulin beta-1 chain [K07375]
120869964: tubulin beta-2A chain [K07375]
120869965: tubulin beta-2B chain [K07375]
TUBB (120870506): tubulin beta chain [K07375]
120873331: tubulin beta-3 chain [K07375]
TUBB6 (120881051): tubulin beta-6 chain [K07375]
ADCY5 (120870754): adenylate cyclase type 5 [K08045; EC 4.6.1.1]
SLC18A1 (120862974): chromaffin granule amine transporter isoform X1 [K08155]
SLC18A2 (120873825): synaptic vesicular amine transporter [K08155]
HTRA2 (120851251): HtrA serine peptidase 2 [K08669; EC 3.4.21.108]
120853102: cytochrome c [K08738]
120868878: cytochrome c-like [K08738]
120869738: cytochrome c [K08738]
120879858: cytochrome c-like [K08738]
120881956: cytochrome c-like [K08738]
LRRK2 (120857761): leucine-rich repeat serine/threonine-protein kinase 2 isoform X1 [K08844; EC 2.7.11.1]
ERN1 (120866930): serine\/threonine-protein kinase\/endoribonuclease IRE1 [K08852; EC 2.7.11.1, 3.1.26.-]
EIF2AK3 (120851473): eukaryotic translation initiation factor 2-alpha kinase 3 [K08860; EC 2.7.11.1]
XBP1 (120871478): LOW QUALITY PROTEIN: X-box-binding protein 1 [K09027]
120867976: LOW QUALITY PROTEIN: cyclic AMP-dependent transcription factor ATF-6 alpha-like [K09054]
TRAP1 (120874291): TNF receptor-associated protein 1 [K09488]
HSPA5 (120851994): endoplasmic reticulum chaperone BiP [K09490; EC 5.6.1.10]
PPIF (120865368): peptidyl-prolyl cis-trans isomerase F, mitochondrial [K09565; EC 5.2.1.8]
KIF5C (120854774): kinesin heavy chain [K10396; EC 5.6.1.3]
KIF5A (120857495): kinesin heavy chain isoform X1 [K10396; EC 5.6.1.3]
KIF5B (120869020): kinesin-1 heavy chain isoform X1 [K10396; EC 5.6.1.3]
KLC4 (120870076): kinesin light chain 4 isoform X1 [K10407]
KLC3 (120872305): kinesin light chain 3 [K10407]
KLC2 (120874725): kinesin light chain 2 isoform X1 [K10407]
KLC1 (120875142): kinesin light chain 1 isoform X1 [K10407]
KEAP1 (120863970): kelch-like protein 19 [K10456]
UBE2G1 (120866162): ubiquitin-conjugating enzyme E2 G1 [K10575; EC 2.3.2.23]
UBE2J1 (120862725): ubiquitin-conjugating enzyme E2 J1 [K10578; EC 2.3.2.23]
UBA7 (120868222): ubiquitin-activating enzyme E1-like [K10698; EC 6.2.1.45]
120876044: NADH dehydrogenase (ubiquinone) 1 beta subcomplex subunit 11 [K11351]
NDUFB11 (120882068): NADH dehydrogenase (ubiquinone) 1 beta subcomplex subunit 11 [K11351]
NDUFA12 (120858346): NADH dehydrogenase (ubiquinone) 1 alpha subcomplex subunit 12 [K11352]
NDUFA13 (120864305): NADH dehydrogenase (ubiquinone) 1 alpha subcomplex subunit 13 [K11353]
SLC39A2 (120853353): zinc transporter ZIP2 [K14709]
SLC39A1 (120855785): zinc transporter ZIP1 isoform X1 [K14709]
SLC39A3 (120864779): zinc transporter ZIP3 [K14709]
SLC39A4 (120878723): zinc transporter ZIP4 [K14710]
SLC39A5 (120857439): zinc transporter ZIP5 isoform X1 [K14711]
SLC39A6 (120881206): zinc transporter ZIP6 [K14712]
SLC39A7 (120869851): zinc transporter SLC39A7 [K14713]
SLC39A8 (120861875): metal cation symporter ZIP8 [K14714]
SLC39A9 (120852775): zinc transporter ZIP9 [K14715]
SLC39A10 (120854674): zinc transporter ZIP10 [K14716]
SLC39A11 (120866553): zinc transporter ZIP11 isoform X1 [K14717]
SLC39A12 (120869035): zinc transporter ZIP12 isoform X1 [K14718]
SLC39A13 (120876960): zinc transporter ZIP13 isoform X1 [K14719]
SLC39A14 (120865469): metal cation symporter ZIP14 isoform X1 [K14720]
VDAC2 (120865264): voltage-dependent anion-selective channel protein 2 [K15040]
120853636: LOW QUALITY PROTEIN: uncharacterized protein LOC120853636 [K15041]
VDAC3 (120865850): voltage-dependent anion-selective channel protein 3 isoform X1 [K15041]
MCU (120865296): calcium uniporter protein, mitochondrial isoform X1 [K20858]
DUSP1 (120879670): dual specificity protein phosphatase 1 [K21278; EC 3.1.3.16, 3.1.3.48]
MFN1 (120871452): mitofusin 1 [K21356; EC 3.6.5.-]
120858106: natural resistance-associated macrophage protein 2-like [K21398]
120858108: natural resistance-associated macrophage protein 2-like [K21398]
120858173: natural resistance-associated macrophage protein 2 isoform X1 [K21398]
